Biotin biosynthesis in Arsukibacterium tuosuense

Class: Cofactor biosynthesis. Proteins placed by automatic annotation (unreviewed entries).

Sub-pathway: 7,8-diaminononanoate from 8-amino-7-oxononanoate (SAM route)
Step 1 of 1: adenosylmethionine--8-amino-7-oxononanoate transaminase (EC 2.6.1.62). Genes: bioA (SAMN06297280_0280, A0A285HZP1)
  (8S)-8-amino-7-oxononanoate + S-adenosyl-L-methionine = S-adenosyl-4-methylsulfanyl-2-oxobutanoate + (7R,8S)-7,8-diammoniononanoate [RHEA:16861]

Sub-pathway: biotin from 7,8-diaminononanoate
Step 1 of 2: dethiobiotin synthase (EC 6.3.3.3). Genes: bioD (SAMN06297280_0284, A0A285HZZ8)
  (7R,8S)-7,8-diammoniononanoate + CO2 + ATP = (4R,5S)-dethiobiotin + ADP + phosphate + 3 H(+) [RHEA:15805]
Step 2 of 2: biotin synthase (EC 2.8.1.6). Genes: bioB (SAMN06297280_0281, A0A285HZR9)
  (4R,5S)-dethiobiotin + (sulfur carrier)-SH + 2 reduced [2Fe-2S]-[ferredoxin] + 2 S-adenosyl-L-methionine = (sulfur carrier)-H + biotin + 2 5'-deoxyadenosine + 2 L-methionine + 2 oxidized [2Fe-2S]-[ferredoxin] [RHEA:22060]

Not placed at a step:
Member: malonyl-[acyl-carrier protein] O-methyltransferase (EC 2.1.1.197). Genes: SAMN06297280_0283 (A0A285I2M2)
  malonyl-[ACP] + S-adenosyl-L-methionine = malonyl-[ACP] methyl ester + S-adenosyl-L-homocysteine [RHEA:17105]
Member: 8-amino-7-oxononanoate synthase (EC 2.3.1.47). Genes: bioF (SAMN06297280_0282, A0A285I000)
  6-carboxyhexanoyl-[ACP] + L-alanine + H(+) = (8S)-8-amino-7-oxononanoate + holo-[ACP] + CO2 [RHEA:42288]
Member: pimeloyl-[acyl-carrier protein] methyl ester esterase (EC 3.1.1.85). Genes: bioH (SAMN06297280_3596, A0A285JH52)
  6-carboxyhexanoyl-[ACP] methyl ester + H2O = 6-carboxyhexanoyl-[ACP] + methanol + H(+) [RHEA:42700]
